# Cell cycle organisation > mitosis and meiosis > meiotic recombination > meiotic initiation > transcription factor (MMD1/DUET)

Organism: Secale cereale
Source: MapMan bin assignment (PLAZA 5.0)

Genes assigned to this bin (1):
- GWHGASIY017964

Identifier: 13.3.5.1.3
Parent bin: Cell cycle organisation > mitosis and meiosis > meiotic recombination > meiotic initiation
